Organism: Homo sapiens

Components:
- S100PBP (S100P-binding protein, UniProt Q96BU1)
- PCED1B (PC-esterase domain-containing protein 1B, UniProt Q96HM7)
- PCED1A (PC-esterase domain-containing protein 1A, UniProt Q9H1Q7)

hu.MAP: huMAP3_03445.1
Evidence: machine learning method evidence used in automatic assertion (ECO:0008004)

Complex: Predicted complex PCED1A-PCED1B-S100PBP
Complex Portal accession: CPX-12886